Pathway: Nicotinate and nicotinamide metabolism - Buttiauxella agrestis
KEGG pathway bage00760
Organism: Buttiauxella agrestis (Prokaryotes > Bacteria > Enterobacteria > Buttiauxella)
Projected from a reference pathway through KEGG orthologs, so not all of it need apply to this organism.
Only part of this genome's gene assignments is listed here.
Class: Metabolism > Metabolism of cofactors and vitamins

NAD biosynthesis, aspartate => quinolinate => NAD (module M00115, complete in this genome):
1) L-Aspartate => Iminoaspartate. L-Aspartate + Oxygen <=> Iminoaspartate + Hydrogen peroxide (R00481, EC 1.4.3.16). Catalysed by L-aspartate oxidase: BADSM9389_10350.
2) Iminoaspartate => Quinolinate. Quinolinate + 2 H2O + Orthophosphate <=> Iminoaspartate + Glycerone phosphate (R04292, EC 2.5.1.72). Catalysed by quinolinate synthase: BADSM9389_13060.
3) Quinolinate => Nicotinate D-ribonucleotide. Nicotinate D-ribonucleotide + Diphosphate + CO2 <=> Quinolinate + 5-Phospho-alpha-D-ribose 1-diphosphate (R03348, EC 2.4.2.19). Catalysed by nicotinate-nucleotide pyrophosphorylase (carboxylating): BADSM9389_34410.
4) Nicotinate D-ribonucleotide <=> Deamino-NAD+. ATP + Nicotinate D-ribonucleotide <=> Diphosphate + Deamino-NAD+ (R03005, EC 2.7.7.1, 2.7.7.18). Catalysed by nicotinate-nucleotide adenylyltransferase: BADSM9389_29630; HTH-type transcriptional regulator, transcriptional repressor of NAD biosynthesis genes: BADSM9389_06050.
5) Deamino-NAD+ => NAD+. ATP + Deamino-NAD+ + Ammonia <=> AMP + Diphosphate + NAD+ (R00189, EC 6.3.1.5). Catalysed by NAD+ synthase: BADSM9389_24580.

Further reactions:
- Succinate semialdehyde => Succinate. Succinate semialdehyde + NAD+ + H2O <=> Succinate + NADH + H+ (R00713, EC 1.2.1.16). Catalysed by succinate-semialdehyde dehydrogenase / glutarate-semialdehyde dehydrogenase: BADSM9389_04430, gabD (BADSM9389_18640).
- Succinate semialdehyde => Succinate. Succinate semialdehyde + NADP+ + H2O <=> Succinate + NADPH + H+ (R00714, EC 1.2.1.16, 1.2.1.79). Catalysed by succinate-semialdehyde dehydrogenase / glutarate-semialdehyde dehydrogenase: BADSM9389_04430, gabD.
- Nicotinate D-ribonucleotide <=> Nicotinate. Nicotinate D-ribonucleotide + Diphosphate + ADP + Orthophosphate <=> Nicotinate + 5-Phospho-alpha-D-ribose 1-diphosphate + ATP + H2O + H+ (R01724, EC 6.3.4.21). Catalysed by nicotinate phosphoribosyltransferase: BADSM9389_27140.
- Nicotinate D-ribonucleotide => Nicotinate D-ribonucleoside. Nicotinate D-ribonucleotide + H2O <=> Nicotinate D-ribonucleoside + Orthophosphate (R03346, EC 3.1.3.5). Catalysed by 5'-nucleotidase: BADSM9389_29400; 5'/3'-nucleotidase: surE (BADSM9389_09270); 5'-nucleotidase / UDP-sugar diphosphatase: ushA (BADSM9389_31480).
- Nicotinate D-ribonucleoside <=> Nicotinate. Nicotinate D-ribonucleoside + Orthophosphate <=> Nicotinate + alpha-D-Ribose 1-phosphate + H+ (R02295, EC 2.4.2.1). Catalysed by purine-nucleoside phosphorylase: xapA (BADSM9389_27900); purine-nucleoside phosphorylase: deoD (BADSM9389_05990).
- Deamino-NAD+ => Nicotinate D-ribonucleotide. Deamino-NAD+ + H2O <=> AMP + Nicotinate D-ribonucleotide (R03004, EC 3.6.1.22, 3.6.1.9). Catalysed by NAD+ diphosphatase: nudC (BADSM9389_39160); nucleoside triphosphate diphosphatase: BADSM9389_09060.
- Nicotinamide => Nicotinate. Nicotinamide + H2O <=> Nicotinate + Ammonia (R01268, EC 3.5.1.19). Catalysed by nicotinamidase/pyrazinamidase: BADSM9389_24880.
- NAD+ => Nicotinamide D-ribonucleotide. NAD+ + H2O <=> AMP + Nicotinamide D-ribonucleotide (R00103, EC 3.6.1.22, 3.6.1.9). Catalysed by NAD+ diphosphatase: nudC; nucleoside triphosphate diphosphatase: BADSM9389_09060.
- Nicotinamide D-ribonucleotide <=> NAD+. ATP + Nicotinamide D-ribonucleotide <=> Diphosphate + NAD+ (R00137, EC 2.7.7.1, 2.7.7.18). Catalysed by nicotinate-nucleotide adenylyltransferase: BADSM9389_29630; HTH-type transcriptional regulator, transcriptional repressor of NAD biosynthesis genes: BADSM9389_06050.
- NAD+ => NADP+. ATP + NAD+ <=> ADP + NADP+ (R00104, EC 2.7.1.23). Catalysed by NAD+ kinase: BADSM9389_09990.
- NAD+ <=> NADP+. NADPH + NAD+ <=> NADP+ + NADH (R00112, EC 1.6.1.1). Catalysed by NAD(P) transhydrogenase: BADSM9389_40420.
- NAD+ => Nicotinamide. NAD+ + Histone N6-acetyl-L-lysine + H2O <=> Nicotinamide + Histone-L-lysine + O-Acetyl-ADP-ribose + H+ (R10633, EC 2.3.1.286). Catalysed by NAD-dependent protein deacetylase/lipoamidase: BADSM9389_25310.
- NAD+ => Nicotinamide. NAD+ + Protein N6-acetyl-L-lysine + H2O <=> Nicotinamide + Protein lysine + O-Acetyl-ADP-ribose + H+ (R10634, EC 2.3.1.286). Catalysed by NAD-dependent protein deacetylase/lipoamidase: BADSM9389_25310.
- NAD+ <=> NADP+. NADPH + NAD+ + H+ <=> NADP+ + NADH + H+ (R13176, EC 7.1.1.1). Catalysed by proton-translocating NAD(P)+ transhydrogenase subunit alpha: pntA (BADSM9389_22680); proton-translocating NAD(P)+ transhydrogenase subunit beta: BADSM9389_22670.
- Nicotinamide D-ribonucleotide => Nicotinate D-ribonucleotide. Nicotinamide D-ribonucleotide + H2O <=> Nicotinate D-ribonucleotide + Ammonia (R02322, EC 3.5.1.42). Catalysed by nicotinamide-nucleotide amidase: BADSM9389_09430.
- Nicotinamide D-ribonucleotide => Nicotinamide-beta-riboside. Nicotinamide D-ribonucleotide + H2O <=> Nicotinamide-beta-riboside + Orthophosphate (R02323, EC 3.1.3.5). Catalysed by 5'-nucleotidase: BADSM9389_29400; 5'/3'-nucleotidase: surE; 5'-nucleotidase / UDP-sugar diphosphatase: ushA.
- Nicotinamide-beta-riboside <=> Nicotinamide. Nicotinamide-beta-riboside + Orthophosphate <=> Nicotinamide + alpha-D-Ribose 1-phosphate (R02294, EC 2.4.2.1). Catalysed by purine-nucleoside phosphorylase: xapA; purine-nucleoside phosphorylase: deoD.
- Nicotinamide-beta-riboside => Nicotinamide D-ribonucleotide. ATP + Nicotinamide-beta-riboside <=> ADP + Nicotinamide D-ribonucleotide (R02324, EC 2.7.1.22). Catalysed by HTH-type transcriptional regulator, transcriptional repressor of NAD biosynthesis genes: BADSM9389_06050.

Modules complete in this genome:
- NAD biosynthesis, aspartate => quinolinate => NAD (M00115)
